Carbohydrate-active enzymes of one genome, by CAZy family (locus or protein name [GenBank protein]).
Glycoside Hydrolases (GH) in 28 proteins; GlycosylTransferases (GT) in 44 proteins; Carbohydrate Esterases (CE) in 17 proteins; Carbohydrate-Binding Modules (CBM) in 5 proteins

GH1
  H8Z67_14595 [UBV25542.1]
GH3
  H8Z67_21380 [UBV29674.1]
GH6
  H8Z67_22970 [UBV27022.1]
GH13
  H8Z67_06630 [UBV28313.1]
  H8Z67_07125 [UBV28398.1]
GH15
  H8Z67_02545 (OtsB) [UBV29293.1]
  H8Z67_07515 [UBV28468.1]
GH16
  H8Z67_07965 [UBV29397.1]
  H8Z67_22770 [UBV26990.1]
GH27
  H8Z67_20825 [UBV26650.1]
GH38
  H8Z67_20380 [UBV26566.1]
GH57
  H8Z67_15560 [UBV25709.1]
GH63
  H8Z67_23305 [UBV27086.1]
GH76
  H8Z67_20590 [UBV26607.1]
GH183
  H8Z67_01335 [UBV29252.1]
  H8Z67_16150 [UBV25816.1]
  H8Z67_23575 [UBV27135.1]
GH184
  H8Z67_01485 [UBV27426.1]
GHnc
  H8Z67_06845 [UBV28351.1]
  H8Z67_23080 [UBV27043.1]
  H8Z67_07295 [UBV28426.1]
  H8Z67_06115 [UBV28221.1]
  H8Z67_19635 [UBV26433.1]
  H8Z67_05130 [UBV29343.1]
  H8Z67_22990 [UBV27025.1]
  H8Z67_16280 [UBV25837.1]
GT1
  H8Z67_22535 [UBV26949.1]
  H8Z67_19770 [UBV26456.1]
  H8Z67_19795 [UBV26459.1]
  H8Z67_13925 [UBV25428.1]
  H8Z67_19755 [UBV26453.1]
  H8Z67_22540 [UBV26950.1]
  H8Z67_22485 [UBV26943.1]
GT2
  H8Z67_04015 [UBV27852.1]
  H8Z67_02190 [UBV27539.1]
  H8Z67_00615 [UBV27276.1]
  H8Z67_18380 (MftF) [UBV26217.1]
  H8Z67_00770 [UBV27305.1]
  H8Z67_17195 [UBV29598.1]
  H8Z67_09535 [UBV28821.1]
GT4
  H8Z67_04465 [UBV27931.1]
  H8Z67_19525 (MshA) [UBV26412.1]
  H8Z67_09410 [UBV28803.1]
  H8Z67_18900 [UBV26307.1]
  H8Z67_04440 [UBV27926.1]
  H8Z67_12940 [UBV25263.1]
  H8Z67_06055 (GlgA) [UBV28210.1]
  H8Z67_21490 [UBV29680.1]
  H8Z67_04460 [UBV27930.1]
  H8Z67_15565 [UBV25710.1]
  H8Z67_08695 [UBV28677.1]
GT20
  H8Z67_19965 [UBV26490.1]
GT28
  H8Z67_08845 (MurG) [UBV29413.1]
GT35
  H8Z67_08040 [UBV28561.1]
  H8Z67_06635 (GlgP) [UBV28314.1]
GT39
  H8Z67_04920 [UBV28013.1]
GT51
  H8Z67_23210 [UBV29712.1]
  H8Z67_01650 (Pona2) [UBV27453.1]
GT53
  H8Z67_00690 [UBV27289.1]
  H8Z67_00685 [UBV27288.1]
  H8Z67_00705 [UBV27292.1]
GT81
  H8Z67_06030 [UBV28206.1]
GT85
  H8Z67_00710 [UBV27293.1]
GT87
  H8Z67_00240 [UBV27207.1]
  H8Z67_08740 [UBV28686.1]
  H8Z67_05825 [UBV28169.1]
  H8Z67_01040 [UBV27350.1]
GT89
  H8Z67_00630 [UBV29239.1]
GT119
  H8Z67_08840 (FtsW) [UBV28703.1]
  H8Z67_23675 [UBV27151.1]
CE1
  H8Z67_00645 [UBV27281.1]
  H8Z67_00635 [UBV27279.1]
  H8Z67_07195 [UBV28410.1]
  H8Z67_00640 [UBV27280.1]
CE4
  H8Z67_05520 [UBV28120.1]
  H8Z67_13340 (PuuE) [UBV29513.1]
  H8Z67_01925 [UBV27496.1]
CE5
  H8Z67_15015 [UBV25612.1]
  H8Z67_18050 [UBV29609.1]
  H8Z67_18040 [UBV29608.1]
  H8Z67_18055 [UBV26155.1]
  H8Z67_18275 [UBV26197.1]
  H8Z67_21120 [UBV26696.1]
CE9
  H8Z67_01415 (NagA) [UBV27414.1]
CE14
  H8Z67_19320 (McA) [UBV26379.1]
  H8Z67_05340 (McA) [UBV28086.1]
  H8Z67_05880 (MshB) [UBV28180.1]
CBM2
  H8Z67_11160 [UBV29112.1]
CBM48+GH13
  H8Z67_06625 (GlgB) [UBV29372.1]
  H8Z67_11895 (GlgX) [UBV25075.1]
CBM50
  H8Z67_10330 [UBV28962.1]
CBM50+CBM50
  H8Z67_23085 [UBV27044.1]

Name of this entry: Mycobacteroides abscessus T84b.